Organism: Homo sapiens

Components:
- ATP7B (Copper-transporting ATPase 2, UniProt P35670)
- ATP8B2 (Phospholipid-transporting ATPase ID, UniProt P98198)
- TBC1D8B (TBC1 domain family member 8B, UniProt Q0IIM8)
- FIBCD1 (Fibrinogen C domain-containing protein 1, UniProt Q8N539)
- ST6GALNAC3 (Alpha-N-acetylgalactosaminide alpha-2,6-sialyltransferase 3, UniProt Q8NDV1)
- SLC7A3 (Cationic amino acid transporter 3, UniProt Q8WY07)
- DNAJC1 (DnaJ homolog subfamily C member 1, UniProt Q96KC8)
- CLEC2D (C-type lectin domain family 2 member D, UniProt Q9UHP7)
- DOP1B (Protein DOP1B, UniProt Q9Y3R5)

hu.MAP: huMAP3_08511.1
Evidence: machine learning method evidence used in automatic assertion (ECO:0008004)

Complex: Predicted complex ATP7B-ATP8B2-CLEC2D-DNAJC1 and others
Complex Portal accession: CPX-23098